NAD(+) biosynthesis in Micromonospora polyrhachis

Class: Cofactor biosynthesis. Proteins placed by automatic annotation (unreviewed entries).

Sub-pathway: iminoaspartate from L-aspartate (oxidase route)
Step 1 of 1: L-aspartate oxidase (EC 1.4.3.16). Genes: FHR38_003242 (A0A7W7WQ62)
  L-aspartate + O2 = iminosuccinate + H2O2 [RHEA:25876]

Sub-pathway: nicotinate D-ribonucleotide from nicotinate
Step 1 of 1: nicotinate phosphoribosyltransferase (EC 6.3.4.21). Genes: FHR38_001554 (A0A7W7SNS2)
  5-phospho-alpha-D-ribose 1-diphosphate + nicotinate + ATP + H2O = nicotinate beta-D-ribonucleotide + ADP + phosphate + diphosphate [RHEA:36163]

Sub-pathway: quinolinate from L-kynurenine
Step 1 of 3: kynurenine 3-monooxygenase (EC 1.14.13.9). Genes: kmo (FHR38_004266, A0A7W7STE3), kmo (FHR38_005191, A0A7W7WSJ3)
  L-kynurenine + NADPH + O2 + H(+) = 3-hydroxy-L-kynurenine + NADP(+) + H2O [RHEA:20545]
Step 2 of 3: kynureninase (EC 3.7.1.3). Genes: kynU (FHR38_004265, A0A7W7ST65)
  L-kynurenine + H2O = anthranilate + L-alanine + H(+) [RHEA:16813]
  3-hydroxy-L-kynurenine + H2O = 3-hydroxyanthranilate + L-alanine + H(+) [RHEA:25143]
Step 3 of 3: 3-hydroxyanthranilate 3,4-dioxygenase (EC 1.13.11.6). Genes: nbaC (FHR38_004271, A0A7W7ST90)
  3-hydroxyanthranilate + O2 = (2Z,4Z)-2-amino-3-carboxymuconate 6-semialdehyde [RHEA:17953]

Sub-pathway: quinolinate from iminoaspartate
Step 1 of 1: quinolinate synthase (EC 2.5.1.72). Genes: nadA (FHR38_004820, A0A7W7SU76)
  iminosuccinate + dihydroxyacetone phosphate = quinolinate + phosphate + 2 H2O + H(+) [RHEA:25888]

Sub-pathway: nicotinate D-ribonucleotide from quinolinate
Step 1 of 1: nicotinate-nucleotide diphosphorylase (carboxylating) (EC 2.4.2.19). Genes: FHR38_003243 (A0A7W7WQ01)
  nicotinate beta-D-ribonucleotide + CO2 + diphosphate = quinolinate + 5-phospho-alpha-D-ribose 1-diphosphate + 2 H(+) [RHEA:12733]

Sub-pathway: deamido-NAD(+) from nicotinate D-ribonucleotide
Step 1 of 1: nicotinate-nucleotide adenylyltransferase (EC 2.7.7.18). Genes: nadD (FHR38_004323, A0A7W7WR05)
  nicotinate beta-D-ribonucleotide + ATP + H(+) = deamido-NAD(+) + diphosphate [RHEA:22860]

Sub-pathway: NAD(+) from deamido-NAD(+) (L-Gln route)
Step 1 of 1: NAD(+) synthase (glutamine-hydrolyzing) (EC 6.3.5.1). Genes: nadE (FHR38_004706, A0A7W7SU21)
  deamido-NAD(+) + L-glutamine + ATP + H2O = L-glutamate + AMP + diphosphate + NAD(+) + H(+) [RHEA:24384]
